A KEGG organism pathway
Organism: Pseudomonas vanderleydeniana (Prokaryotes > Bacteria > other Gammaproteobacteria > Pseudomonas)
Projected from a reference pathway through KEGG orthologs, so not all of it need apply to this organism.

Reactions
  Succinate + Quinone => Fumarate + Hydroquinone. Quinone + Succinate <=> Hydroquinone + Fumarate (R02164, EC 1.3.5.1). Catalysed by succinate dehydrogenase flavoprotein subunit: sdhA (HU752_025305); succinate dehydrogenase iron-sulfur subunit: HU752_025300; succinate dehydrogenase cytochrome b subunit: sdhC (HU752_025315); succinate dehydrogenase membrane anchor subunit: sdhD (HU752_025310).
  Ubiquinone + NADH + H+ => Ubiquinol + NAD+. Ubiquinone + NADH + H+ + 4 H+ <=> Ubiquinol + NAD+ + 4 H+ (R11945, EC 7.1.1.2). Catalysed by NADH-quinone oxidoreductase subunit A: HU752_022830; NADH-quinone oxidoreductase subunit B: HU752_022835; NADH-quinone oxidoreductase subunit E: nuoE (HU752_022845); NADH-quinone oxidoreductase subunit F: nuoF (HU752_022850); NADH-quinone oxidoreductase subunit G: nuoG (HU752_022855); NADH-quinone oxidoreductase subunit H: nuoH (HU752_022860); NADH-quinone oxidoreductase subunit I: nuoI (HU752_022865); NADH-quinone oxidoreductase subunit J: nuoJ (HU752_022870); NADH-quinone oxidoreductase subunit K: nuoK (HU752_022875); NADH-quinone oxidoreductase subunit L: nuoL (HU752_022880); NADH-quinone oxidoreductase subunit M: nuoM (HU752_022885); NADH-quinone oxidoreductase subunit N: nuoN (HU752_022890); NADH-quinone oxidoreductase subunit C/D: nuoC (HU752_022840).

Other genes on the map
  HU752_005310: NAD(P)/FAD-dependent oxidoreductase [K03885; EC 1.6.5.9]
  petA (HU752_005785): ubiquinol-cytochrome c reductase iron-sulfur subunit [K00411; EC 7.1.1.8]
  HU752_005790: cytochrome bc complex cytochrome b subunit [K00412]
  HU752_005795: cytochrome c1 [K00413]
  cyoE (HU752_001375): heme o synthase [K02257; EC 2.5.1.141]
  cyoE (HU752_006045): heme o synthase [K02257; EC 2.5.1.141]
  HU752_020550: hypothetical protein [K02257; EC 2.5.1.141]
  cyoD (HU752_006040): cytochrome o ubiquinol oxidase subunit IV [K02300]
  cyoD (HU752_020545): cytochrome o ubiquinol oxidase subunit IV [K02300]
  HU752_001350: cytochrome c oxidase subunit 3 [K02276; EC 7.1.1.9]
  ctaD (HU752_001340): cytochrome c oxidase subunit I [K02274; EC 7.1.1.9]
  coxB (HU752_001335): cytochrome c oxidase subunit II [K02275; EC 7.1.1.9]
  HU752_001345: cytochrome c oxidase assembly protein [K02258]
  HU752_001370: COX15/CtaA family protein [K02259; EC 1.17.99.9]
  ccoN (HU752_016355): cytochrome-c oxidase, cbb3-type subunit I [K00404; EC 7.1.1.9]
  ccoN (HU752_023790): cytochrome-c oxidase, cbb3-type subunit I [K00404; EC 7.1.1.9]
  ccoN (HU752_023810): cytochrome-c oxidase, cbb3-type subunit I [K00404; EC 7.1.1.9]
  ccoO (HU752_023795): cytochrome-c oxidase, cbb3-type subunit II [K00405]
  ccoO (HU752_023815): cytochrome-c oxidase, cbb3-type subunit II [K00405]
  HU752_023800: cbb3-type cytochrome c oxidase subunit 3 [K00407]
  HU752_023820: CcoQ/FixQ family Cbb3-type cytochrome c oxidase assembly chaperone [K00407]
  ccoP (HU752_023805): cytochrome-c oxidase, cbb3-type subunit III [K00406]
  ccoP (HU752_023825): cytochrome-c oxidase, cbb3-type subunit III [K00406]
  HU752_006035: cytochrome o ubiquinol oxidase subunit III [K02299]
  cyoC (HU752_020540): cytochrome o ubiquinol oxidase subunit III [K02299]
  cyoB (HU752_006030): cytochrome o ubiquinol oxidase subunit I [K02298; EC 7.1.1.3]
  cyoB (HU752_020535): cytochrome o ubiquinol oxidase subunit I [K02298; EC 7.1.1.3]
  cyoA (HU752_006025): ubiquinol oxidase subunit II [K02297; EC 7.1.1.3]
  cyoA (HU752_020530): ubiquinol oxidase subunit II [K02297; EC 7.1.1.3]
  HU752_004980: cytochrome ubiquinol oxidase subunit I [K00425; EC 7.1.1.7]
  cydB (HU752_004985): cytochrome d ubiquinol oxidase subunit II [K00426; EC 7.1.1.7]
  HU752_007825: cache domain-containing protein [K08738]
  HU752_019040: c-type cytochrome [K08738]
  atpA (HU752_000980): F0F1 ATP synthase subunit alpha [K02111; EC 7.1.2.2, 7.2.2.1]
  atpD (HU752_000970): F0F1 ATP synthase subunit beta [K02112; EC 7.1.2.2, 7.2.2.1]
  atpG (HU752_000975): F0F1 ATP synthase subunit gamma [K02115]
  HU752_000985: F0F1 ATP synthase subunit delta [K02113]
  HU752_000965: F0F1 ATP synthase subunit epsilon [K02114]
  atpB (HU752_001000): F0F1 ATP synthase subunit A [K02108]
  HU752_000990: F0F1 ATP synthase subunit B [K02109]
  atpE (HU752_000995): F0F1 ATP synthase subunit C [K02110]
  ppa (HU752_028995): inorganic diphosphatase [K01507; EC 3.6.1.1]
  ppk1 (HU752_031360): polyphosphate kinase 1 [K00937; EC 2.7.4.1]

Name of this pathway: Oxidative phosphorylation - Pseudomonas vanderleydeniana
KEGG pathway pvw00190
Class: Metabolism > Energy metabolism

Modules complete in this genome
  Cytochrome c oxidase, cbb3-type (M00156)
  NADH:quinone oxidoreductase, prokaryotes (M00144)
  Succinate dehydrogenase, prokaryotes (M00149)
  Cytochrome bc1 complex respiratory unit (M00151)
  Cytochrome c oxidase, prokaryotes (M00155)
  Cytochrome o ubiquinol oxidase (M00417)
  F-type ATPase, prokaryotes and chloroplasts (M00157)
